Oxidative phosphorylation - Gordonia amicalis
KEGG pathway gami00190
Organism: Gordonia amicalis (Prokaryotes > Bacteria > Actinomycetota > Gordonia)
The steps and any description are KEGG's general ones. This genome's genes are matched to them by orthology.
Class: Metabolism > Energy metabolism

[Genes]
  IHQ52_02740: NADH-quinone oxidoreductase subunit
  IHQ52_02745: NADH-quinone oxidoreductase subunit
  IHQ52_02750: NADH-quinone oxidoreductase subunit

[Modules complete in this genome]
  Succinate dehydrogenase, prokaryotes (M00149)
  Cytochrome bc1 complex respiratory unit (M00151)
  Cytochrome c oxidase, prokaryotes (M00155)
  F-type ATPase, prokaryotes and chloroplasts (M00157)
